Organism: Capsicum annuum
Source: MapMan bin assignment (PLAZA 5.0)

Genes assigned to this bin (3):
- CAN.G1045.10
- CAN.G1298.18
- CAN.G1526.1

MapMan bin: Photosynthesis > photophosphorylation > chlororespiration > NADH dehydrogenase-like (NDH) complex > membrane subcomplex M > component NdhA
Identifier: 1.1.8.1.1.1
Parent bin: Photosynthesis > photophosphorylation > chlororespiration > NADH dehydrogenase-like (NDH) complex > membrane subcomplex M
